A KEGG organism pathway
Organism: Brevibacillus formosus (Prokaryotes > Bacteria > Bacilli > Brevibacillus)
The steps and any description are KEGG's general ones. This genome's genes are matched to them by orthology.

## Reaction sequence 1
1) L-Aspartate => 4-Phospho-L-aspartate. ATP + L-Aspartate <=> ADP + 4-Phospho-L-aspartate (R00480, EC 2.7.2.4). Catalysed by aspartate kinase: BP422_03580, BP422_12490, BP422_20020.
2) 4-Phospho-L-aspartate => L-Aspartate 4-semialdehyde. L-Aspartate 4-semialdehyde + Orthophosphate + NADP+ <=> 4-Phospho-L-aspartate + NADPH + H+ (R02291, EC 1.2.1.11). Catalysed by aspartate-semialdehyde dehydrogenase: BP422_12495.
3) L-Aspartate 4-semialdehyde <=> L-Homoserine. L-Homoserine + NAD+ <=> L-Aspartate 4-semialdehyde + NADH + H+ (R01773, EC 1.1.1.3). Catalysed by homoserine dehydrogenase: BP422_04450, BP422_09780, BP422_10510, BP422_14130. Alternatively: L-Homoserine + NADP+ <=> L-Aspartate 4-semialdehyde + NADPH + H+ (R01775, EC 1.1.1.3). Catalysed by homoserine dehydrogenase: BP422_04450, BP422_09780, BP422_10510, BP422_14130.
4) L-Homoserine => O-Phospho-L-homoserine. ATP + L-Homoserine <=> ADP + O-Phospho-L-homoserine (R01771, EC 2.7.1.39). Catalysed by homoserine kinase: BP422_04460.
5) O-Phospho-L-homoserine => L-Threonine. O-Phospho-L-homoserine + H2O <=> L-Threonine + Orthophosphate (R01466, EC 4.2.3.1). Catalysed by threonine synthase: BP422_04455.

## Reaction sequence 2
1) Glycine + Lipoylprotein <=> [Protein]-S8-aminomethyldihydrolipoyllysine + CO2 (R03425, EC 1.4.4.2). Catalysed by glycine cleavage system P protein (glycine dehydrogenase) subunit 1: BP422_06690, BP422_24385; glycine cleavage system P protein (glycine dehydrogenase) subunit 2: BP422_06695, BP422_24390.
2) [Protein]-S8-aminomethyldihydrolipoyllysine + Tetrahydrofolate <=> Dihydrolipoylprotein + 5,10-Methylenetetrahydrofolate + Ammonia (R04125, EC 2.1.2.10). Catalysed by glycine cleavage system T protein (aminomethyltransferase): BP422_06685.
3) Dihydrolipoylprotein => Lipoylprotein. Dihydrolipoylprotein + NAD+ <=> Lipoylprotein + NADH + H+ (R03815, EC 1.8.1.4). Catalysed by dihydrolipoyl dehydrogenase: BP422_07045, BP422_09040, BP422_11595, BP422_21710.
4) From the substrate of step 2: Glycine + Tetrahydrofolate => Ammonia + 5,10-Methylenetetrahydrofolate. Glycine + Tetrahydrofolate + NAD+ <=> 5,10-Methylenetetrahydrofolate + Ammonia + CO2 + NADH + H+ (R01221, EC 1.4.1.27). Catalysed by glycine cleavage system P protein (glycine dehydrogenase) subunit 1: BP422_06690, BP422_24385; glycine cleavage system P protein (glycine dehydrogenase) subunit 2: BP422_06695, BP422_24390; dihydrolipoyl dehydrogenase: BP422_07045, BP422_09040, BP422_11595, BP422_21710; glycine cleavage system T protein (aminomethyltransferase): BP422_06685; glycine cleavage system H protein: BP422_20155.

## Reaction sequence 3 (genes listed for only part of it)
1) Betaine => N,N-Dimethylglycine. Reaction R13016. No gene is listed for this step.
2) N,N-Dimethylglycine => Sarcosine. Reaction R01564 or R01565 or R13028. No gene is listed for this step.
3) Sarcosine => Glycine. Sarcosine + H2O + Oxygen <=> Glycine + Formaldehyde + Hydrogen peroxide (R00610, EC 1.5.3.1). Catalysed by sarcosine oxidase: BP422_29645.
4) Glycine <=> L-Serine. 5,10-Methylenetetrahydrofolate + Glycine + H2O <=> Tetrahydrofolate + L-Serine (R00945, EC 2.1.2.1). Catalysed by glycine hydroxymethyltransferase: BP422_08925, BP422_23020.
5) L-Serine => Pyruvate. L-Serine <=> Pyruvate + Ammonia (R00220, EC 4.3.1.17, 4.3.1.19). Catalysed by L-serine dehydratase: BP422_10825, BP422_13900, BP422_13905; threonine dehydratase: BP422_00105, BP422_18310.

## Further reactions
  3-Phospho-D-glycerate <=> 3-Phosphonooxypyruvate. 3-Phospho-D-glycerate + NAD+ <=> 3-Phosphonooxypyruvate + NADH + H+ (R01513, EC 1.1.1.95). Catalysed by D-3-phosphoglycerate dehydrogenase / 2-oxoglutarate reductase: BP422_07320.
  L-Cystathionine <=> L-Cysteine. L-Cystathionine + H2O <=> L-Cysteine + Ammonia + 2-Oxobutanoate (R01001, EC 4.4.1.1). Catalysed by cystathionine gamma-lyase / homocysteine desulfhydrase: BP422_19710.
  L-Threonine <=> Glycine. L-Threonine <=> Glycine + Acetaldehyde (R00751, EC 4.1.2.48). Catalysed by threonine aldolase: BP422_11630.
  Glycine <=> L-2-Amino-3-oxobutanoic acid. Acetyl-CoA + Glycine <=> CoA + L-2-Amino-3-oxobutanoic acid (R00371, EC 2.3.1.29). Catalysed by glycine C-acetyltransferase: BP422_08190.
  Glycine <=> L-Allothreonine. L-Allothreonine <=> Glycine + Acetaldehyde (R06171, EC 4.1.2.48). Catalysed by threonine aldolase: BP422_11630.
  L-Threonine => 2-Oxobutanoate. L-Threonine <=> 2-Oxobutanoate + Ammonia (R00996, EC 4.3.1.19). Catalysed by threonine dehydratase: BP422_00105, BP422_18310.
  L-Serine <=> D-Serine (R00589, EC 5.1.1.10). Catalysed by amino-acid racemase: BP422_18170.
  D-Serine <=> Pyruvate. D-Serine <=> Pyruvate + Ammonia (R00221, EC 4.3.1.18). Catalysed by D-serine dehydratase: BP422_07920.
  L-Serine => Phosphatidylserine. CDP-diacylglycerol + L-Serine <=> CMP + Phosphatidylserine (R01800, EC 2.7.8.8). Catalysed by CDP-diacylglycerol---serine O-phosphatidyltransferase: BP422_26370.
  L-Serine => L-Tryptophan. L-Serine + Indoleglycerol phosphate <=> L-Tryptophan + D-Glyceraldehyde 3-phosphate + H2O (R02722, EC 4.2.1.20). Catalysed by tryptophan synthase alpha chain: BP422_07605; tryptophan synthase beta chain: BP422_07600, BP422_29115.
  D-Glycerate => 2-Phospho-D-glycerate. D-Glycerate + ATP <=> 2-Phospho-D-glycerate + ADP (R08572, EC 2.7.1.165). Catalysed by glycerate 2-kinase: BP422_21390.
  2-Phospho-D-glycerate <=> 3-Phospho-D-glycerate (R01518, EC 5.4.2.11, 5.4.2.12). Catalysed by 2,3-bisphosphoglycerate-dependent phosphoglycerate mutase: BP422_05375, BP422_21470, BP422_22490; 2,3-bisphosphoglycerate-independent phosphoglycerate mutase: BP422_22170; 2,3-bisphosphoglycerate-dependent phosphoglycerate mutase: BP422_16560.

## Compounds on the reference map, across all species
CO2; Ammonia; Pyruvate; Glycine; Glyoxylate; L-Aspartate; L-Serine; L-Tryptophan; L-Cysteine; Tetrahydrofolate; 2-Oxobutanoate; Choline; 5,10-Methylenetetrahydrofolate; Hydroxypyruvate; L-Threonine; 3-Phospho-D-glycerate; Sarcosine; D-Glycerate; L-Homoserine; Creatine; 5-Aminolevulinate; L-Aspartate 4-semialdehyde; Methylglyoxal; Betaine aldehyde; Guanidinoacetate; 2-Phospho-D-glycerate; Betaine; D-Serine; 1,3-Diaminopropane; O-Phospho-L-serine; N,N-Dimethylglycine; O-Phospho-L-homoserine; [Protein]-S8-aminomethyldihydrolipoyllysine; Aminoacetone; Lipoylprotein; L-Cystathionine; Phosphatidylserine; Dihydrolipoylprotein; 4-Phospho-L-aspartate; (R)-1-Aminopropan-2-ol; 3-Phosphonooxypyruvate; L-2,4-Diaminobutanoate; L-2-Amino-3-oxobutanoic acid; L-Allothreonine; Ectoine; N(gamma)-Acetyldiaminobutyrate; 5-Hydroxyectoine; N(alpha)-Acetyl-L-2,4-diaminobutyrate; (2S,3S)-2-Acetamido-3-hydroxy-4-aminobutyrate; 4-Amino-L-allothreonine

This pathway is Glycine, serine and threonine metabolism - Brevibacillus formosus.
KEGG pathway bfm00260
Class: Metabolism > Amino acid metabolism

Serine is derived from 3-phospho-D-glycerate, an intermediate of glycolysis, and glycine is derived from serine. Threonine is an essential amino acid, which animals cannot synthesize. In bacteria and plants, threonine is derived from aspartate.

## Modules complete in this genome
  Threonine biosynthesis, aspartate => homoserine => threonine (M00018)
  Glycine cleavage system (M00621)

## Related pathways
  Glycolysis / Gluconeogenesis; Citrate cycle (TCA cycle); Purine metabolism; Alanine, aspartate and glutamate metabolism; Cysteine and methionine metabolism; Valine, leucine and isoleucine biosynthesis; Lysine biosynthesis; Arginine and proline metabolism; Cyanoamino acid metabolism; D-Amino acid metabolism; Glycerophospholipid metabolism; Pyruvate metabolism; Glyoxylate and dicarboxylate metabolism; Propanoate metabolism; Methane metabolism; Porphyrin metabolism; Sulfur metabolism
